epoxysqualene biosynthesis

Organism: Marchantia polymorpha
Source: MpolymorphaCyc enzyme list, placed on PMN pathways by enzyme name (computationally predicted pathway/genome database)

Identifier: PWY-5670
Pathway class: Fatty Acid and Lipid Biosynthesis; Triterpenoid Biosynthesis
Part of: plant sterol biosynthesis II; phytosterol biosynthesis (plants)
Linked pathways: (2E,6E)-farnesyl diphosphate -> trans, trans-farnesyl diphosphate biosynthesis
Evidence in the reference record: computational

Summary (from the reference record of this pathway):
squalene is a naturally occurring polyprenyl compound primarily known for its key role as an intermediate in sterol biosynthesis. The name originates from the scientific name for the shark (Squalus spp.), since shark liver oil is considered the richest source of squalene. However, squalene is abundant in many plant oils, including olive oil, palm oil, wheat-germ oil, amaranth oil, and rice bran oil. Squalene is structurally similar to β-carotene, and is produced in two steps from two molecules of (2E,6E)-farnesyl diphosphate which are joined and reduced by the enzyme squalene synthase. After its biosynthesis, squalene can be transported to other areas of the body for incorporation into tissues (in humans, about 60 percent of dietary squalene is absorbed and transported in serum to be distributed ubiquitously in different tissues, with the greatest concentration in the skin [PMID 9988781]) or it can be further metabolized by the enzyme squalene monooxygenase, generating (3S)-2,3-epoxy-2,3-dihydrosqualene. The fate of (3S)-2,3-epoxy-2,3-dihydrosqualene is different in different organisms. In animals and fungi it is substrate for lanosterol synthase, an enzyme that generates lanosterol, a main gateway for the synthesis of all other sterols in these organisms, including cholesterol (see cholesterol biosynthesis I). In plants (3S)-2,3-epoxy-2,3-dihydrosqualene is processed by cycloartenol synthase, which generates cycloartenol. This compound is then converted to many different sterol compounds (see phytosterol biosynthesis (plants)). Sterol biosynthesis by prokaryotic organisms is very rare. However, steroid precursors including lanosterol and cycloartenol were isolated from several prokaryotes, including Stigmatella aurantiaca [PMID 12519197], Nannocystis exedens, Gemmata obscuriglobus [PMID 14660793] and Methylosphaera hansonii [PMID 10802170]. In addtions, genes encoding the enzymes sqalene epoxidase and lanosterol synthase have been cloned from Methylococcus capsulatus [PMID 17928701].

Reactions in order:
1. 2 (2E,6E)-farnesyl diphosphate + NAD(P)H + H+ <=> squalene + 2 diphosphate + NAD(P)+ (EC 2.5.1.21; RXN-13162)
   enzyme: squalene synthase, encoded by Mapoly0098s0008
2. squalene + dioxygen + a reduced [NADPH-hemoprotein reductase] => (3S)-2,3-epoxy-2,3-dihydrosqualene + H2O + an oxidized [NADPH-hemoprotein reductase] (EC 1.14.14.17; SQUALENE-MONOOXYGENASE-RXN)
   enzyme: squalene,NADPH:oxygen oxidoreductase (2,3-epoxidizing), encoded by Mapoly0001s0179

Genes (2): Mapoly0098s0008, Mapoly0001s0179
